A KEGG organism pathway
Organism: Oncorhynchus mykiss (rainbow trout) (Eukaryotes > Animals > Fishes > other Teleostei)
The steps and any description are KEGG's general ones. This genome's genes are matched to them by orthology.

Interactions and regulation (reference wiring, genes placed by orthology)
* Key: -> activation, -| inhibition, => induced expression, =| repressed expression, --- binding, -+- dissociation, ..> indirect effect, -/- lost interaction, ... state change.
* nfs1 -> 110494915 [TST] group (110494915 [TST], 110494916 [TST], 110538023 [TST], 110538024 [TST])
* 110494915 [TST] group -> mocs3/110498038 [MOCS3]
* ctu1 -> ctu2/110526295 [CTU2]
* nfs1 -> mocs3/110498038 [MOCS3]
* urm1 -> mocs3/110498038 [MOCS3]
* 110536792 [MOCS2B]/118936294 [MOCS2B] --- mocs3/110498038 [MOCS3]; mocs2

Genes
* 110494915: 3-mercaptopyruvate sulfurtransferase-like [K01011; EC 2.8.1.1, 2.8.1.2]
* 110494916: 3-mercaptopyruvate sulfurtransferase [K01011; EC 2.8.1.1, 2.8.1.2]
* 110538023: 3-mercaptopyruvate sulfurtransferase [K01011; EC 2.8.1.1, 2.8.1.2]
* 110538024: 3-mercaptopyruvate sulfurtransferase [K01011; EC 2.8.1.1, 2.8.1.2]
* 110536792: molybdopterin synthase catalytic subunit-like [K03635; EC 2.8.1.12]
* 118936294: molybdopterin synthase catalytic subunit [K03635; EC 2.8.1.12]
* nfs1 (110527661): cysteine desulfurase, mitochondrial isoform X2 [K04487; EC 2.8.1.7]
* 110498038: adenylyltransferase and sulfurtransferase MOCS3 [K11996; EC 2.7.7.80, 2.8.1.11]
* mocs3 (110504197): LOW QUALITY PROTEIN: adenylyltransferase and sulfurtransferase MOCS3 [K11996; EC 2.7.7.80, 2.8.1.11]
* urm1 (110523939): ubiquitin-related modifier 1 [K12161]
* ctu1 (110535915): cytoplasmic tRNA 2-thiolation protein 1 [K14168; EC 2.7.7.-]
* ctu2 (110506408): cytoplasmic tRNA 2-thiolation protein 2 [K14169]
* 110526295: cytoplasmic tRNA 2-thiolation protein 2 [K14169]
* mocs2 (110523920): molybdopterin synthase sulfur carrier subunit [K21232]

This pathway is Sulfur relay system - Oncorhynchus mykiss (rainbow trout).
KEGG pathway omy04122
Class: Genetic Information Processing > Folding, sorting and degradation
